(1'S,5'S)-averufin biosynthesis in Penicillium rubens
Subsystem of Prubens (Penicillium-GEMs), a genome-scale metabolic model of Penicillium rubens. It holds 4 reactions and 4 genes.
The model file names no subsystems; reactions are grouped by the subsystem or pathway that their identifiers have in BiGG, VMH, KEGG or MetaCyc, so a group may be only a fragment of its pathway.

1. no name ENZRXN-15059 (RXN-9480)
   H+ + norsolorinate + NADPH -> (1'S)-averantin + NADP+  (CCO-CYTOSOL)
   Genes: N7525_000969 [PCH_Pc12g16460]

2. no name ENZRXN-15061 (RXN-9482)
   H+ + (1'S)-averantin + oxygen + NADPH -> H2O + (1'S,5'R)-hydroxyaverantin + NADP+  (CCO-CYTOSOL)
   Genes: N7525_003495 [PCH_Pc13g06690]

3. no name ENZRXN-15060 (RXN-9481)
   NADPH + H+ + (1'S)-averantin + oxygen -> NADP+ + (1'S,5'S)-hydroxyaverantin + H2O  (CCO-CYTOSOL)
   Genes: N7525_003495 [PCH_Pc13g06690]

4. no name ENZRXN-15067 (RXN-9485)
   5'-oxoaverantin + H+ -> (1'S,5'S)-averufin + H2O  (CCO-CYTOSOL)
   Genes: PCH_Pc21g03970 or PCH_Pc22g14040